MapMan bin: Nucleotide metabolism > purines > catabolism > NSH1-NSH2 nucleoside hydrolase heterodimer
Species: Oryza brachyantha
Database: MapMan bin assignment (PLAZA 5.0)
Identifier: 6.1.5.3
Parent bin: Nucleotide metabolism > purines > catabolism
Child terms with annotated genes: Nucleotide metabolism > purines > catabolism > NSH1-NSH2 nucleoside hydrolase heterodimer > component NSH1 (2); Nucleotide metabolism > purines > catabolism > NSH1-NSH2 nucleoside hydrolase heterodimer > component NSH2 (1)

Nucleotide metabolism > purines > catabolism > NSH1-NSH2 nucleoside hydrolase heterodimer > component NSH1 (2):
- LOC102706681 (probable uridine nucleosidase 2)
- LOC102720262 (probable uridine nucleosidase 1)

Nucleotide metabolism > purines > catabolism > NSH1-NSH2 nucleoside hydrolase heterodimer > component NSH2 (1):
- LOC102722758 (probable uridine nucleosidase 2)
